Organism: Quercus lobata
Source: MapMan bin assignment (PLAZA 5.0)

Genes assigned to this bin (8):
LOC115976223, LOC115976234, LOC115976243, LOC115976254, LOC115989795, LOC115991611, LOX6, QL01p006361

MapMan bin: Phytohormone action > jasmonic acid > biosynthesis > 13-lipoxygenase (LOX)
Identifier: 11.7.1.2
Parent bin: Phytohormone action > jasmonic acid > biosynthesis
